A KEGG organism pathway
Organism: Entamoeba invadens (Eukaryotes > Protists > Amoebozoa > Entamoeba)
The steps and any description are KEGG's general ones. This genome's genes are matched to them by orthology.

[Genes]
  EIN_492390: DNA-directed RNA polymerase II subunit RPB2, putative [K03010; EC 2.7.7.6]
  EIN_131860: DNA-directed RNA polymerase II subunit RPB1, putative [K03006; EC 2.7.7.6]
  EIN_491850: DNA-directed RNA polymerase subunit D, putative [K03011]
  EIN_429060: DNA-directed RNA polymerase II subunit RPB11, putative [K03008]
  EIN_094770: DNA-directed RNA polymerase II 19 kD polypeptide rpb7, putative [K03015]
  EIN_184570: hypothetical protein [K03017]
  EIN_020500: DNA-directed RNA polymerase III subunit RPC2, putative [K03021; EC 2.7.7.6]
  EIN_389920: DNA-directed RNA polymerase III subunit RPC1, putative [K03018; EC 2.7.7.6]
  EIN_307690: DNA-directed RNA polymerase I and III subunit RPAC1, putative [K03027]
  EIN_406300: DNA-directed RNA polymerase III subunit RPC3, putative [K03023]
  EIN_059740: hypothetical protein [K03026]
  EIN_229100: hypothetical protein [K14721]
  EIN_405290: hypothetical protein [K03025]
  EIN_016350: DNA-directed RNA polymerase III subunit RPC8, putative [K03022]
  EIN_174520: DNA-directed RNA polymerase III subunit RPC10, putative [K03019]
  EIN_025930: DNA-directed RNA polymerase I subunit RPA12, putative [K03000]
  EIN_153210: hypothetical protein [K03005]
  EIN_247180: DNA-directed RNA polymerase I, II, and III subunit RPABC1, putative [K03013]
  EIN_489960: DNA-directed RNA polymerase I, II, and III subunit RPABC2, putative [K03014]
  EIN_095490: DNA-directed RNA polymerase I, II, and III subunit RPABC3, putative [K03016]

The pathway described above: RNA polymerase - Entamoeba invadens
KEGG pathway eiv03020
Class: Genetic Information Processing > Transcription
